MapMan bin: Chromatin organisation > DNA methylation > RNA-independent DNA methylation
Species: Avicennia marina
Database: MapMan bin assignment (PLAZA 5.0)
Identifier: 12.5.2
Parent bin: Chromatin organisation > DNA methylation
Child terms with annotated genes: Chromatin organisation > DNA methylation > RNA-independent DNA methylation > chromatin remodeling factor (DDM1) (1); Chromatin organisation > DNA methylation > RNA-independent DNA methylation > DNA methyltransferase (MET) (1); Chromatin organisation > DNA methylation > RNA-independent DNA methylation > regulatory cofactor (ORTH/VIM) (2); Chromatin organisation > DNA methylation > RNA-independent DNA methylation > DNA chromomethylase (CMT) (3); Chromatin organisation > DNA methylation > RNA-independent DNA methylation > ASI1-AIPP1-EDM2 chromatin silencing regulator complex (3); Chromatin organisation > DNA methylation > RNA-independent DNA methylation > BRAT1-BRP1 anti-silencing regulator complex (3)

Chromatin organisation > DNA methylation > RNA-independent DNA methylation > chromatin remodeling factor (DDM1) (1):
- MSTRG.15275

Chromatin organisation > DNA methylation > RNA-independent DNA methylation > DNA methyltransferase (MET) (1):
- MSTRG.27892

Chromatin organisation > DNA methylation > RNA-independent DNA methylation > regulatory cofactor (ORTH/VIM) (2):
- MSTRG.452
- MSTRG.22844

Chromatin organisation > DNA methylation > RNA-independent DNA methylation > DNA chromomethylase (CMT) (3):
- MSTRG.8581
- MSTRG.18856
- MSTRG.25714

Chromatin organisation > DNA methylation > RNA-independent DNA methylation > ASI1-AIPP1-EDM2 chromatin silencing regulator complex (3):
MSTRG.15775, MSTRG.23130, MSTRG.25898

Chromatin organisation > DNA methylation > RNA-independent DNA methylation > BRAT1-BRP1 anti-silencing regulator complex (3):
MSTRG.14209, MSTRG.1524, MSTRG.22453
